Organism: Oryza sativa Kitaake
Source: MapMan bin assignment (PLAZA 5.0)

Genes assigned to this bin (1):
- OsKitaake04g267700

MapMan bin: Protein translocation > endoplasmic reticulum > co-translational insertion system > SRP (signal recognition particle) complex > component SRP14
Identifier: 23.3.1.1.4
Parent bin: Protein translocation > endoplasmic reticulum > co-translational insertion system > SRP (signal recognition particle) complex
